ABC transporters - Mycobacterium kiyosense
KEGG pathway mky02010
Organism: Mycobacterium kiyosense (Prokaryotes > Bacteria > Actinomycetota > Mycobacterium)
Projected from a reference pathway through KEGG orthologs, so not all of it need apply to this organism.
Only part of this genome's gene assignments is listed here.
Class: Environmental Information Processing > Membrane transport

[Interactions and regulation (reference wiring, genes placed by orthology)]
* Sulfate/Thiosulfate is linked to the complex of cysA + cysW_1/cysW_2 + cysT_1/cysT_2 (relation type not given).
* Orthophosphate is linked to the complex of pstB1/IWGMT90018_22220 [pstB] + pstC + pstS3_1 group (pstS3_1, pstS2_2, pstS3_2, IWGMT90018_12790 [pstS]) (relation type not given).
* Lipopolysaccharide is linked to IWGMT90018_61160 [wzt] (relation type not given).
* Alkanesulfonate is linked to the complex of ssuB/IWGMT90018_01690 [ssuB]/IWGMT90018_36020 [ssuB] + ssuC/IWGMT90018_27350 [ssuC]/IWGMT90018_36030 [ssuC] + IWGMT90018_01680 [ssuA]/IWGMT90018_27370 [ssuA]/IWGMT90018_36040 [ssuA] (relation type not given).
* Molybdate is linked to IWGMT90018_29970 [modC] (relation type not given).
* Betaine/Choline/L-Proline is linked to the complex of proV + proX (relation type not given).
* L-Valine/L-Leucine/L-Isoleucine is linked to IWGMT90018_49440 [livK] (relation type not given).
* Oligopeptide is linked to the complex of dppD + dppC + dppB + dppA (relation type not given).
* alpha,alpha-Trehalose/Maltose is linked to the complex of sugB + IWGMT90018_48230 [thuF] + lpqY (relation type not given).
* Glutathione is linked to the complex of IWGMT90018_43470 [gsiA] + IWGMT90018_43480 [gsiB] (relation type not given).
* Phospholipid is linked to the complex of mkl + yrbE1B_2/IWGMT90018_19470 [mlaE]/IWGMT90018_53990 [mlaE] + IWGMT90018_19400 [mlaD]/IWGMT90018_47740 [mlaD] (relation type not given).
* Biotin is linked to IWGMT90018_21860 [ecfT] (relation type not given).
* sn-Glycerol 3-phosphate is linked to the complex of ugpC + ugpE + ugpA + ugpB (relation type not given).

[Genes]
* IWGMT90018_49440: hypothetical protein [K01999]
* IWGMT90018_29970: hypothetical protein [K02017; EC 7.3.2.5]
* IWGMT90018_22220: ABC transporter ATP-binding protein [K02036; EC 7.3.2.1]
* pstB1 (IWGMT90018_55430): phosphate import ATP-binding protein PstB 1 [K02036; EC 7.3.2.1]
* pstC (IWGMT90018_55450): phosphate transport system permease protein [K02037]
* pstS3_1 (IWGMT90018_10410): phosphate-binding protein PstS 3 [K02040]
* IWGMT90018_12790: hypothetical protein [K02040]
* pstS2_2 (IWGMT90018_52730): phosphate-binding protein PstS [K02040]
* pstS3_2 (IWGMT90018_52770): phosphate-binding protein PstS 3 [K02040]
* cysA (IWGMT90018_20900): sulfate/thiosulfate import ATP-binding protein CysA [K02045; EC 7.3.2.3]
* cysT_1 (IWGMT90018_14790): sulfate ABC transporter permease subunit CysT [K02046]
* cysT_2 (IWGMT90018_20880): sulfate ABC transporter permease subunit CysT [K02046]
* cysW_1 (IWGMT90018_14800): sulfate ABC transporter permease CysW [K02047]
* cysW_2 (IWGMT90018_20890): sulfate ABC transporter permease CysW [K02047]
* mkl (IWGMT90018_09880): phospholipid/cholesterol/gamma-HCH transport system ATP-binding protein [K02065]
* IWGMT90018_19470: putative YrbE family protein [K02066]
* yrbE1B_2 (IWGMT90018_29600): membrane protein [K02066]
* IWGMT90018_53990: ABC transporter permease [K02066]
* IWGMT90018_19400: mammalian cell entry protein [K02067]
* IWGMT90018_47740: hypothetical protein [K02067]
* ugpB (IWGMT90018_39280): sn-glycerol 3-phosphate transport system substrate-binding protein [K05813]
* ugpA (IWGMT90018_39300): sn-glycerol 3-phosphate transport system permease protein [K05814]
* ugpE (IWGMT90018_39290): sn-glycerol 3-phosphate transport system permease protein [K05815]
* ugpC (IWGMT90018_39270): sugar ABC transporter ATP-binding protein [K05816; EC 7.6.2.10]
* proX (IWGMT90018_60820): osmoprotectant transport system substrate-binding protein [K05845]
* proV (IWGMT90018_60810): proline/glycine betaine ABC transporter ATP-binding protein [K05847; EC 7.6.2.9]
* IWGMT90018_61160: ABC transporter ATP-binding protein [K09691; EC 7.5.2.14]
* ftsX (IWGMT90018_15610): cell division transport system permease protein [K09811]
* ftsE (IWGMT90018_15600): cell division transport system ATP-binding protein [K09812]
* lpqY (IWGMT90018_48240): trehalose/maltose transport system substrate-binding protein [K10236]
* IWGMT90018_48230: hypothetical protein [K10237]
* sugB (IWGMT90018_48220): trehalose/maltose transport system permease protein [K10238]
* dppD (IWGMT90018_58660): peptide ABC transporter ATP-binding protein [K10823, K15583]
* IWGMT90018_43480: hypothetical protein [K13889]
* IWGMT90018_43470: putative ABC transporter ATP-binding protein [K13892]
* irtA (IWGMT90018_42280): ATP-binding cassette, subfamily B, bacterial IrtA/YbtP [K14698; EC 7.-.-.-]
* irtB (IWGMT90018_42270): ATP-binding cassette, subfamily B, bacterial IrtB/YbtQ [K14699; EC 7.-.-.-]
* IWGMT90018_01680: ABC transporter substrate-binding protein [K15553]
* IWGMT90018_27370: hypothetical protein [K15553]
* IWGMT90018_36040: putative nitrate ABC transporter, periplasmic protein [K15553]
* ssuC (IWGMT90018_01700): sulfate ABC transporter permease [K15554]
* IWGMT90018_27350: ABC transporter permease [K15554]
* IWGMT90018_36030: putative nitrate ABC transporter, permease protein [K15554]
* IWGMT90018_01690: ABC transporter ATP-binding protein [K15555; EC 7.6.2.14]
* ssuB (IWGMT90018_27360): aliphatic sulfonates import ATP-binding protein SsuB [K15555; EC 7.6.2.14]
* IWGMT90018_36020: putative nitrate ABC transporter, ATP-binding protein [K15555; EC 7.6.2.14]
* dppA (IWGMT90018_58690): peptide ABC transporter substrate-binding protein [K15580]
* dppB (IWGMT90018_58680): peptide ABC transporter [K15581]
* dppC (IWGMT90018_58670): peptide ABC transporter permease [K15582]
* cydC (IWGMT90018_33270): ATP-binding cassette, subfamily C, bacterial CydC [K16012]
* cydD (IWGMT90018_33260): ATP-binding cassette, subfamily C, bacterial CydD [K16013]
* IWGMT90018_21860: hypothetical protein [K16785]
* IWGMT90018_14770: hypothetical protein [K23163]
* subI (IWGMT90018_20870): sulfate ABC transporter substrate-binding protein [K23163]
